Folate biosynthesis - Streptomyces cyanogenus
KEGG pathway scyg00790
Organism: Streptomyces cyanogenus (Prokaryotes > Bacteria > Actinomycetota > Streptomyces)
Projected from a reference pathway through KEGG orthologs, so not all of it need apply to this organism.
Class: Metabolism > Metabolism of cofactors and vitamins

Tetrahydrofolate biosynthesis, GTP => THF (module M00126, partly present)
Step 1: GTP => Formamidopyrimidine nucleoside triphosphate. GTP + H2O <=> Formamidopyrimidine nucleoside triphosphate (R00428, EC 3.5.4.16). Catalysed by GTP cyclohydrolase IA: folE1 (S1361_01995), folE2 (S1361_22025).
Step 2: Formamidopyrimidine nucleoside triphosphate => 2,5-Diaminopyrimidine nucleoside triphosphate. Formamidopyrimidine nucleoside triphosphate + H2O <=> 2,5-Diaminopyrimidine nucleoside triphosphate + Formate (R05046, EC 3.5.4.16). Catalysed by GTP cyclohydrolase IA: folE1, folE2.
Step 3: 2,5-Diaminopyrimidine nucleoside triphosphate <=> 2,5-Diamino-6-(5'-triphosphoryl-3',4'-trihydroxy-2'-oxopentyl)-amino-4-oxopyrimidine (R05048, EC 3.5.4.16). Catalysed by GTP cyclohydrolase IA: folE1, folE2.
Step 4: 2,5-Diamino-6-(5'-triphosphoryl-3',4'-trihydroxy-2'-oxopentyl)-amino-4-oxopyrimidine => 7,8-Dihydroneopterin 3'-triphosphate. 7,8-Dihydroneopterin 3'-triphosphate + H2O <=> 2,5-Diamino-6-(5'-triphosphoryl-3',4'-trihydroxy-2'-oxopentyl)-amino-4-oxopyrimidine (R04639, EC 3.5.4.16). Catalysed by GTP cyclohydrolase IA: folE1, folE2.
Step 5: 7,8-Dihydroneopterin 3'-triphosphate => Dihydroneopterin phosphate. Reaction R04638. No gene is listed for this step.
Step 6: Dihydroneopterin phosphate => 7,8-Dihydroneopterin. Reaction R04621. No gene is listed for this step.
* Alternative to steps 5-6: 7,8-Dihydroneopterin 3'-triphosphate => 7,8-Dihydroneopterin. 7,8-Dihydroneopterin 3'-triphosphate + 3 H2O <=> 7,8-Dihydroneopterin + 3 Orthophosphate (R04620, EC 3.1.3.1). Catalysed by alkaline phosphatase D: phoD1 (S1361_07045), pld (S1361_11395), phoD2 (S1361_14195).
Step 7: 7,8-Dihydroneopterin => 6-(Hydroxymethyl)-7,8-dihydropterin. 7,8-Dihydroneopterin <=> Glycolaldehyde + 6-(Hydroxymethyl)-7,8-dihydropterin (R03504, EC 4.1.2.25). Catalysed by 7,8-dihydroneopterin aldolase/epimerase/oxygenase: folB (S1361_22040).
Step 8: 6-(Hydroxymethyl)-7,8-dihydropterin => 6-Hydroxymethyl-7,8-dihydropterin diphosphate. ATP + 6-(Hydroxymethyl)-7,8-dihydropterin <=> AMP + 6-Hydroxymethyl-7,8-dihydropterin diphosphate (R03503, EC 2.7.6.3). Catalysed by 2-amino-4-hydroxy-6-hydroxymethyldihydropteridine diphosphokinase: folK (S1361_22035).
Step 9: From the product of step 7: 6-(Hydroxymethyl)-7,8-dihydropterin => Dihydropteroate. 6-(Hydroxymethyl)-7,8-dihydropterin + 4-Aminobenzoate <=> Dihydropteroate + H2O (R03066, EC 2.5.1.15). Catalysed by dihydropteroate synthase: folP1 (S1361_22050).
Step 10: From the product of step 8: 6-Hydroxymethyl-7,8-dihydropterin diphosphate => Dihydropteroate. 6-Hydroxymethyl-7,8-dihydropterin diphosphate + 4-Aminobenzoate <=> Diphosphate + Dihydropteroate (R03067, EC 2.5.1.15). Catalysed by dihydropteroate synthase: folP1.
Step 11: Dihydropteroate => Dihydrofolate. ATP + Dihydropteroate + L-Glutamate <=> ADP + Orthophosphate + Dihydrofolate (R02237, EC 6.3.2.12, 6.3.2.17). Catalysed by dihydrofolate synthase / folylpolyglutamate synthase: fgs (S1361_14325).
Step 12: Dihydrofolate <=> Tetrahydrofolate. Reaction R00936 or R00939. No gene is listed for this step.

Molybdenum cofactor biosynthesis, GTP => molybdenum cofactor (module M00880, partly present)
Step 1: GTP => (8S)-3',8-Cyclo-7,8-dihydroguanosine 5'-triphosphate. GTP + S-Adenosyl-L-methionine + Reduced acceptor <=> (8S)-3',8-Cyclo-7,8-dihydroguanosine 5'-triphosphate + 5'-Deoxyadenosine + L-Methionine + Acceptor (R09394, EC 4.1.99.22). Catalysed by GTP 3',8-cyclase: moaA1 (S1361_10020).
Step 2: (8S)-3',8-Cyclo-7,8-dihydroguanosine 5'-triphosphate => Precursor Z. (8S)-3',8-Cyclo-7,8-dihydroguanosine 5'-triphosphate + H2O <=> Precursor Z + Diphosphate (R11372, EC 4.6.1.17). Catalysed by cyclic pyranopterin monophosphate synthase: moaC2 (S1361_17095).
Step 3: Precursor Z => Molybdopterin. Precursor Z + 2 Thiocarboxy-[sulfur-carrier protein] <=> Molybdopterin + 2 Sulfur-carrier protein (R09395, EC 2.8.1.12). Catalysed by molybdopterin synthase catalytic subunit: moaE1 (S1361_25760).
Step 4: Molybdopterin => Adenylated molybdopterin. Reaction R09726. No gene is listed for this step.
Step 5: Adenylated molybdopterin => Molybdoenzyme molybdenum cofactor. Adenylated molybdopterin + Molybdate <=> Molybdoenzyme molybdenum cofactor + AMP + H2O (R09735, EC 2.10.1.1). Catalysed by molybdopterin molybdotransferase: moeA1 (S1361_17100), moeA2 (S1361_20605).

Further reactions
* GTP => 2,5-Diamino-6-(5-phospho-D-ribosylamino)pyrimidin-4(3H)-one. GTP + 4 H2O <=> Formate + 2,5-Diamino-6-(5-phospho-D-ribosylamino)pyrimidin-4(3H)-one + 2 Orthophosphate (R00425, EC 3.5.4.25). Catalysed by GTP cyclohydrolase II: ribA (S1361_19050), ribBA2 (S1361_32830); 3,4-dihydroxy 2-butanone 4-phosphate synthase / GTP cyclohydrolase II: ribBA1 (S1361_08015).
* 7,8-Dihydroneopterin => 7,8-Dihydroxanthopterin. 7,8-Dihydroneopterin + Oxygen <=> 7,8-Dihydroxanthopterin + Formate + Glycolaldehyde (R11037, EC 1.13.11.81). Catalysed by 7,8-dihydroneopterin aldolase/epimerase/oxygenase: folB.
* 7,8-Dihydroneopterin <=> 7,8-Dihydromonapterin (R11073, EC 5.1.99.8). Catalysed by 7,8-dihydroneopterin aldolase/epimerase/oxygenase: folB.
* Tetrahydrofolate <=> THF-L-glutamate. ATP + Tetrahydrofolate + L-Glutamate <=> ADP + Orthophosphate + THF-L-glutamate (R00942, EC 6.3.2.17). Catalysed by dihydrofolate synthase / folylpolyglutamate synthase: fgs.
* 6-Pyruvoyltetrahydropterin => 6-Lactoyl-5,6,7,8-tetrahydropterin. 6-Lactoyl-5,6,7,8-tetrahydropterin + NADP+ <=> 6-Pyruvoyltetrahydropterin + NADPH + H+ (R04285, EC 1.1.1.184). Catalysed by carbonyl reductase 1: fabG15 (S1361_36620).
* 4a-Hydroxytetrahydrobiopterin => Dihydrobiopterin. 4a-Hydroxytetrahydrobiopterin <=> Dihydrobiopterin + H2O (R04734, EC 4.2.1.96). Catalysed by 4a-hydroxytetrahydrobiopterin dehydratase: S1361_32530.
* Sepiapterin => 7,8-Dihydrobiopterin. 7,8-Dihydrobiopterin + NADP+ <=> Sepiapterin + NADPH + H+ (R02975, EC 1.1.1.184). Catalysed by carbonyl reductase 1: fabG15.
* Chorismate => 4-Amino-4-deoxychorismate. Chorismate + L-Glutamine <=> 4-Amino-4-deoxychorismate + L-Glutamate (R01716, EC 2.6.1.85). Catalysed by para-aminobenzoate synthetase component II: trpG (S1361_20230); para-aminobenzoate synthetase component I: pabB (S1361_08490).
* THF-polyglutamate <=> THF-polyglutamate. ATP + THF-polyglutamate(n) + L-Glutamate <=> ADP + Orthophosphate + THF-polyglutamate(n+1) (R04241, EC 6.3.2.17). Catalysed by dihydrofolate synthase / folylpolyglutamate synthase: fgs.
